One subsystem of Gut microbiome atlas model msp_0717, a genome-scale metabolic model of unclassified Ruminococcus (metagenomic species pangenome msp_0717): 9 reactions.
The model file names no subsystems; reactions are grouped by the subsystem or pathway that their identifiers have in BiGG, VMH, KEGG or MetaCyc, so a group may be only a fragment of its pathway.

reaction | equation | compartment | EC | gene rule | PMID
1-(5-Phospho-D-ribosyl)-ATP:pyrophosphate phosphoribosyl-transferase | ATP + PRPP → PPi + Phosphoribosyl-ATP | cytosol | 2.4.2.17 | - | -
Phosphoribosyl-ATP pyrophosphohydrolase | H2O + Phosphoribosyl-ATP → PPi + Phosphoribosyl-AMP | cytosol | 3.6.1.31 | - | -
1-(5-phospho-D-ribosyl)-AMP 1,6-hydrolase | H2O + Phosphoribosyl-AMP ⇌ phosphoribosylformiminoaicar-phosphate | cytosol | 3.5.4.19 | - | -
N-(5'-Phospho-D-ribosylformimino)-5-amino-1- | phosphoribosylformiminoaicar-phosphate ⇌ phosphoribulosylformimino-AICAR-phosphate | cytosol | 5.3.1.16 | - | -
Imidazole-glycerol-3-phosphate synthase | L-Glutamine + phosphoribulosylformimino-AICAR-phosphate → L-Glutamate + H+ + D-erythro-imidazol-glycerol-phosphate + AICAR | cytosol | 2.4.2.-, 4.1.3.-, 4.3.2.10 | - | -
5-Amino-2-oxopentanoate:2-oxoglutarate aminotransferase | 2-Oxoglutarate + L-histidinol-phosphate ⇌ L-Glutamate + imidazole acetol-phosphate | cytosol | 2.6.1.9 | - | -
D-erythro-1-(Imidazol-4-yl)glycerol 3-phosphate hydro-lyase | D-erythro-imidazol-glycerol-phosphate → H2O + imidazole acetol-phosphate | cytosol | 4.2.1.19 | - | -
4-imidazolone-5-propanoate amidohydrolase | H2O + 4-Imidazolone-5-propanoate → N-Formimino-L-glutamate | cytosol | 3.5.2.7 | - | -
L-Histidinol-phosphate phosphohydrolase | H2O + L-histidinol-phosphate → Phosphate + H+ + L-Histidinol | cytosol | 3.1.3.15 | - | -

Subsystem: Histidine metabolism